Pathway: Nucleotide excision repair - Komagataeibacter rhaeticus
KEGG pathway kre03420
Organism: Komagataeibacter rhaeticus (Prokaryotes > Bacteria > Alphaproteobacteria > Komagataeibacter)
Projected from a reference pathway through KEGG orthologs, so not all of it need apply to this organism.
Class: Genetic Information Processing > Replication and repair

[Genes]
  mfd (GWK63_08410): transcription-repair coupling factor [K03723; EC 5.6.2.4]
  uvrA (GWK63_02855): excinuclease ABC subunit UvrA [K03701]
  GWK63_13580: excinuclease ABC subunit UvrA [K03701]
  uvrB (GWK63_03720): excinuclease ABC subunit UvrB [K03702]
  uvrC (GWK63_09170): excinuclease ABC subunit UvrC [K03703]
  GWK63_04180: UvrD-helicase domain-containing protein [K03657; EC 5.6.2.4]
  polA (GWK63_14030): DNA polymerase I [K02335; EC 2.7.7.7]
  ligA (GWK63_10000): NAD-dependent DNA ligase LigA [K01972; EC 6.5.1.2]
